LPS lipid A biosynthesis in Aurantiacibacter gangjinensis

Class: Bacterial outer membrane biogenesis. Proteins placed by automatic annotation (unreviewed entries).

Member: UDP-N-acetylglucosamine diphosphorylase (EC 2.7.7.23); glucosamine-1-phosphate N-acetyltransferase (EC 2.3.1.157). Genes: glmU (AAW01_04990, A0A0G9MRG5)
  N-acetyl-alpha-D-glucosamine 1-phosphate + UTP + H(+) = UDP-N-acetyl-alpha-D-glucosamine + diphosphate [RHEA:13509]
  alpha-D-glucosamine 1-phosphate + acetyl-CoA = N-acetyl-alpha-D-glucosamine 1-phosphate + CoA + H(+) [RHEA:13725]
